Cell cycle organisation > DNA replication > elongation > DNA-tracking platform
Solanum tuberosum, MapMan bin assignment (PLAZA 5.0)

Identifier: 13.2.3.4
Parent bin: Cell cycle organisation > DNA replication > elongation
Child terms with annotated genes: Cell cycle organisation > DNA replication > elongation > DNA-tracking platform > sliding clamp protein (PCNA) (1); Cell cycle organisation > DNA replication > elongation > DNA-tracking platform > PCNA sliding clamp loader complex (2)

Cell cycle organisation > DNA replication > elongation > DNA-tracking platform > sliding clamp protein (PCNA) (1):
LOC102581875

Cell cycle organisation > DNA replication > elongation > DNA-tracking platform > PCNA sliding clamp loader complex (2):
- LOC102583635 (replication factor C subunit 2)
- LOC102581237 (replication factor C subunit 2)
